L-tryptophan biosynthesis in Sphingomonas abaci

Class: Amino-acid biosynthesis. Proteins placed by automatic annotation (unreviewed entries).

Sub-pathway: L-tryptophan from chorismate
Step 2 of 5: anthranilate phosphoribosyltransferase (EC 2.4.2.18). Genes: trpD (GGQ96_001173, A0A7W7AHD7)
  N-(5-phospho-beta-D-ribosyl)anthranilate + diphosphate = 5-phospho-alpha-D-ribose 1-diphosphate + anthranilate [RHEA:11768]
Step 3 of 5: phosphoribosylanthranilate isomerase (EC 5.3.1.24). Genes: trpF (GGQ96_002541, A0A7W7AJW4)
  N-(5-phospho-beta-D-ribosyl)anthranilate = 1-(2-carboxyphenylamino)-1-deoxy-D-ribulose 5-phosphate [RHEA:21540]
Step 4 of 5: indole-3-glycerol-phosphate synthase (EC 4.1.1.48). Genes: trpC (GGQ96_001172, A0A7W7AJ94)
  1-(2-carboxyphenylamino)-1-deoxy-D-ribulose 5-phosphate + H(+) = (1S,2R)-1-C-(indol-3-yl)glycerol 3-phosphate + CO2 + H2O [RHEA:23476]
Step 5 of 5: tryptophan synthase (EC 4.2.1.20). Genes: trpA (GGQ96_002543, A0A7W7AJX7), trpB (GGQ96_002542, A0A7W7AJY5)
  (1S,2R)-1-C-(indol-3-yl)glycerol 3-phosphate + L-serine = D-glyceraldehyde 3-phosphate + L-tryptophan + H2O [RHEA:10532]
